Photosynthesis > calvin cycle > phosphopentose epimerase
Physcomitrium patens, MapMan bin assignment (PLAZA 5.0)

Identifier: 1.2.10
Parent bin: Photosynthesis > calvin cycle

Genes assigned to this bin (3):
- LOC112284833 (ribulose-phosphate 3-epimerase, chloroplastic)
- LOC112284909 (ribulose-phosphate 3-epimerase, chloroplastic)
- LOC112288549 (ribulose-5-phosphate-3-epimerase, chloroplastic)
